Pag.B19G000852.3.v3.1
Organism: Populus alba x Populus glandulosa

Ligands in cell-cell communication lists:
Pag.A06G001616.1.v3.1: listed by PlantPhoneDB; from orthologs
Pag.B05G000261.4.v3.1: listed by PlantPhoneDB; from orthologs